One subsystem of EMBL GEMs Actinomyces nasicola DSM 19116, a genome-scale metabolic model of Actinomyces nasicola DSM 19116: 22 reactions and 29 genes.
The model file names no subsystems; reactions are grouped by the subsystem or pathway that their identifiers have in BiGG, VMH, KEGG or MetaCyc, so a group may be only a fragment of its pathway.

reaction | equation | compartment | EC | gene rule | PMID
Enolase | D-Glycerate 2-phosphate <-> H2O + Phosphoenolpyruvate | cytosol | 4.2.1.11 | WP_073716736.1 | -
Pyruvate kinase | ADP + H+ + Phosphoenolpyruvate -> ATP + Pyruvate | cytosol | 2.7.1.40 | WP_073715698.1 or WP_073717534.1 | -
L-lactate dehydrogenase | L-Lactate + Nicotinamide adenine dinucleotide <-> H+ + Nicotinamide adenine dinucleotide - reduced + Pyruvate | cytosol | 1.1.1.27 | WP_073715627.1 | -
Pyruvate dehydrogenase | Coenzyme A + Nicotinamide adenine dinucleotide + Pyruvate -> Acetyl-CoA + CO2 + Nicotinamide adenine dinucleotide - reduced | cytosol | 2.3.1.12 | (WP_073717456.1 and WP_073717457.1 and WP_073717458.1) or (WP_073717456.1 and WP_073717457.1 and WP_073717458.1 and WP_073717459.1) | -
Glycine-cleavage complex | Nicotinamide adenine dinucleotide + Dihydrolipolprotein -> H+ + Nicotinamide adenine dinucleotide - reduced + Lipoylprotein | cytosol | 1.8.1.4 | WP_073717456.1 | -
Hexokinase (D-glucose:ATP) | ATP + D-Glucose -> ADP + D-Glucose 6-phosphate + H+ | cytosol | 2.7.1.2 | WP_073715494.1 or WP_073716423.1 or WP_073717369.1 | -
Glucose-6-phosphate isomerase | D-Glucose 6-phosphate <-> D-Fructose 6-phosphate | cytosol | 5.3.1.9 | WP_073716819.1 | -
Fructose 6-phosphate aldolase | D-Fructose 6-phosphate <-> Dihydroxyacetone + Glyceraldehyde 3-phosphate | cytosol | 4.1.2 | - | -
Fructose-bisphosphate aldolase | D-Fructose 1,6-bisphosphate <-> Dihydroxyacetone phosphate + Glyceraldehyde 3-phosphate | cytosol | 4.1.2.13 | WP_073717294.1 | -
Triose-phosphate isomerase | Dihydroxyacetone phosphate <-> Glyceraldehyde 3-phosphate | cytosol | 5.3.1.1 | WP_073716834.1 or WP_073716835.1 | -
Glyceraldehyde-3-phosphate dehydrogenase | Glyceraldehyde 3-phosphate + Nicotinamide adenine dinucleotide + Phosphate <-> 3-Phospho-D-glyceroyl phosphate + H+ + Nicotinamide adenine dinucleotide - reduced | cytosol | 1.2.1.59 | WP_073716833.1 | -
Phosphoglycerate kinase | 3-Phospho-D-glycerate + ATP <-> 3-Phospho-D-glyceroyl phosphate + ADP | cytosol | 2.7.2.3 | WP_073716834.1 | -
Phosphofructokinase | ATP + D-Fructose 6-phosphate -> ADP + D-Fructose 1,6-bisphosphate + H+ | cytosol | 2.7.1.11 | WP_073716818.1 | -
Fructose-bisphosphatase | D-Fructose 1,6-bisphosphate + H2O -> D-Fructose 6-phosphate + Phosphate | cytosol | 3.1.3.11 | WP_073716946.1 | -
PEPCK re | GTP + Oxaloacetate -> CO2 + GDP + Phosphoenolpyruvate | cytosol | 4.1.1.32 | WP_073717299.1 | -
Phosphoglycerate mutase | D-Glycerate 2-phosphate <-> 3-Phospho-D-glycerate | cytosol | 5.4.2.12 | WP_073716607.1 or WP_073717523.1 or WP_083602819.1 or WP_083602982.1 | -
1,4-alpha-glucan branching enzyme (glycogen -> bglycogen) | Glycogen -> Branching glycogen | cytosol | 2.4.1.18 | WP_073716947.1 | -
Glycogen phosphorylase | Branching glycogen + Phosphate -> D-Glucose 1-phosphate | cytosol | 2.4.1.1 | WP_073716969.1 | -
Glucose-1-phosphate adenylyltransferase | ATP + D-Glucose 1-phosphate + H+ -> ADPglucose + Diphosphate | cytosol | 2.7.7.27 | WP_073715741.1 or WP_073715809.1 or WP_083602953.1 | -
Glycogen synthase (ADPGlc) | ADPglucose -> ADP + Glycogen + H+ | cytosol | 2.4.1.21 | - | -
Glycogen phosphorylase | Glycogen + Phosphate -> D-Glucose 1-phosphate | cytosol | - | WP_073716947.1 or WP_073716969.1 | -
Glycogen debranching enzyme (bglycogen -> glycogen) | Branching glycogen -> Glycogen | cytosol | 2.4.1.18 | WP_083602848.1 | -

Subsystem: Glycolysis / Gluconeogenesis